# Sulfur relay system - Gordonibacter pamelaeae
KEGG pathway gpa04122
Organism: Gordonibacter pamelaeae (Prokaryotes > Bacteria > Actinomycetota > Gordonibacter)
Derived from the reference map by orthology, which does not show that the pathway is active here.
Class: Genetic Information Processing > Folding, sorting and degradation

Genes:
- GPA_24840: GTP cyclohydrolase subunit MoaA [K03639; EC 4.1.99.22]
- GPA_24830: GTP cyclohydrolase subunit MoaC [K03637; EC 4.6.1.17]
- GPA_16290: molybdopterin adenylyltransferase [K03831; EC 2.7.7.75]
- GPA_33370: thiazole biosynthesis/tRNA modification protein ThiI [K03151; EC 2.8.1.4]
